CMP-3-deoxy-D-manno-octulosonate biosynthesis in Phyllobacterium trifolii

Class: Nucleotide-sugar biosynthesis. Proteins placed by automatic annotation (unreviewed entries).

Sub-pathway: CMP-3-deoxy-D-manno-octulosonate from 3-deoxy-D-manno-octulosonate and CTP
Step 1 of 1: 3-deoxy-manno-octulosonate cytidylyltransferase (EC 2.7.7.38). Genes: kdsB (FHS21_000636, A0A839U5G8)
  3-deoxy-alpha-D-manno-oct-2-ulosonate + CTP = CMP-3-deoxy-beta-D-manno-octulosonate + diphosphate [RHEA:23448]
